Malonyl-CoA biosynthesis in Rhododendron simsii

Class: Lipid metabolism. Proteins placed by automatic annotation (unreviewed entries).

Sub-pathway: malonyl-CoA from acetyl-CoA
Step 1 of 1: biotin carboxylase (EC 6.3.4.14). Genes: RHSIM_Rhsim03G0061800 (A0A834H8P7)
  N(6)-biotinyl-L-lysyl-[protein] + hydrogencarbonate + ATP = N(6)-carboxybiotinyl-L-lysyl-[protein] + ADP + phosphate + H(+) [RHEA:13501]
Step 1 of 1: biotin carboxylase (EC 6.3.4.14); acetyl-CoA carboxylase (EC 6.4.1.2). Genes: RHSIM_Rhsim07G0200500 (A0A834LFJ1)
  N(6)-biotinyl-L-lysyl-[protein] + hydrogencarbonate + ATP = N(6)-carboxybiotinyl-L-lysyl-[protein] + ADP + phosphate + H(+) [RHEA:13501]
  hydrogencarbonate + acetyl-CoA + ATP = malonyl-CoA + ADP + phosphate + H(+) [RHEA:11308]
Step 1 of 1: acetyl-CoA carboxytransferase (EC 2.1.3.15). Genes: RHSIM_Rhsim05G0205300 (A0A834GW02), RHSIM_Rhsim04G0165300 (A0A834H5J0)
  N(6)-carboxybiotinyl-L-lysyl-[protein] + acetyl-CoA = N(6)-biotinyl-L-lysyl-[protein] + malonyl-CoA [RHEA:54728]
